Organism: Acer truncatum
Source: MapMan bin assignment (PLAZA 5.0)

Genes assigned to this bin (1):
- Atru.chr3.1993

MapMan bin: Multi-process regulation > phosphatidylinositol and inositol phosphate system > biosynthesis > inositol phosphate kinase activities > inositol trisphosphate kinase (ITPK4)
Identifier: 27.5.1.5.4
Parent bin: Multi-process regulation > phosphatidylinositol and inositol phosphate system > biosynthesis > inositol phosphate kinase activities
